MapMan bin: Protein modification > glycosylation > N-linked glycosylation > complex N-glycan maturation > class-II alpha-mannosidase II
Species: Davidia involucrata
Database: MapMan bin assignment (PLAZA 5.0)
Identifier: 18.1.1.6.4
Parent bin: Protein modification > glycosylation > N-linked glycosylation > complex N-glycan maturation

Genes assigned to this bin (2):
- Dinv33678
- Dinv35009
